Ascorbate and aldarate metabolism in Pandoraea sputorum
Subsystem of 93222.14 (emmamglass/ProbioticsAndWomensHealth), a genome-scale metabolic model of Pandoraea sputorum. It holds 8 reactions and 14 genes.
The model file names no subsystems; reactions are grouped by the subsystem or pathway that their identifiers have in BiGG, VMH, KEGG or MetaCyc, so a group may be only a fragment of its pathway.
The model names genes by KEGG entries, such as luo:HHL09_09095. These are probably homologs, not this organism's own genes.

1. L-Gulono-1,4-lactone lactonohydrolase, EC 3.1.1.17, 3.1.1.25
   L-Gulonolactone + H2O ⇌ Gulonate + H+  (cytosol)
   Genes: luo:HHL09_09095

2. L-Arabinono-1,4-lactone lactonohydrolase, EC 3.1.1.15
   L-Arabinono-1,4-lactone + H2O ⇌ L-Arabinonate + H+  (cytosol)
   Genes: ppx:T1E_2062

3. D-Glucuronolactone:NAD+ oxidoreductase, EC 1.2.1.3
   Glucurone + 2 H2O + NAD ⇌ D-Glucarate + NADH + 3 H+  (cytosol)
   Genes: pspu:NA29_07465 or pox:MB84_11100 or pspu:NA29_10805 or bxe:Bxe_A0172 or pspu:NA29_17045 or sld:T261_0279 or cnc:CNE_BB1p05400

4. D-Glucarate hydro-lyase, EC 4.2.1.40
   D-Glucarate ⇌ H2O + 5-Dehydro-4-deoxy-D-glucarate  (cytosol)
   Genes: pspu:NA29_13385 or pspu:NA29_24845

5. 5-Dehydro-4-deoxy-D-glucarate hydro-lyase (decarboxylating), EC 4.2.1.41
   5-Dehydro-4-deoxy-D-glucarate + H+ → 2,5-Dioxopentanoate + H2O + CO2  (cytosol)
   Genes: pspu:NA29_24795

6. D-glucarate hydro-lyase, EC 4.2.1.40
   D-Glucarate ⇌ 2-Dehydro-3-deoxy-D-glucarate + H2O  (cytosol)
   Genes: pspu:NA29_13385 or pspu:NA29_24845

7. D-galactarate hydro-lyase, EC 4.2.1.42
   D-Mucic acid → H2O + 5-Dehydro-4-deoxy-D-glucarate  (cytosol)
   Genes: pspu:NA29_24790

8. Rxnqt-4142, EC 3.1.3.-, 3.1.3.93
   L-Galactose 1-phosphate + H2O → L-Galactose + Phosphate  (cytosol)
   Genes: pspu:NA29_20675